Metabolic network rhea_HALSA of Halobacterium salinarum (strain ATCC 700922 / JCM 11081 / NRC-1) (Halobacterium halobium): one group of reactions.

- adenosylhomocysteinase: S-adenosyl-L-homocysteine + H2O <=> adenosine + L-homocysteine [generic compartment 1]. Genes: VNG_RS08775

Group: Hydrolases: acting on carbon-sulfur bonds (EC 3.13)
